# Pavir.4KG313000 targets (part 9 of 16)

Organism: Panicum virgatum
Source: PlantRegMap

Genes with the motif in their promoter, continued:
Pavir.2NG246400, Pavir.2NG614400, Pavir.9KG120000, Pavir.7NG334100, Pavir.7NG403600, Pavir.6KG048700, Pavir.7KG344600, Pavir.7NG290900, Pavir.1NG167000, Pavir.2NG159800, Pavir.1KG401300, Pavir.1NG264500, Pavir.1KG184700, Pavir.5KG775900, Pavir.9KG163000, Pavir.2KG017600, Pavir.5KG208800, Pavir.9NG255800, Pavir.3KG001000, Pavir.3NG262200, Pavir.3KG293200, Pavir.9KG487100, Pavir.9NG510100, Pavir.5NG605200, Pavir.2NG279400,
Pavir.9KG439800, Pavir.3KG179700, Pavir.5NG045600, Pavir.9KG415000, Pavir.5NG208400, Pavir.4KG364700, Pavir.2KG453600, Pavir.1KG397300, Pavir.7KG015500, Pavir.4KG006100, Pavir.1NG309200, Pavir.1NG270900, Pavir.3NG146700, Pavir.6KG006600, Pavir.3NG075200, Pavir.3KG391700, Pavir.2NG266100, Pavir.6KG417600, Pavir.7NG097200, Pavir.4KG002600, Pavir.7KG176200, Pavir.9KG611800, Pavir.4NG260200, Pavir.J072700, Pavir.9NG810400,
Pavir.7KG315300, Pavir.4KG314100, Pavir.1KG053400, Pavir.2NG521300, Pavir.2KG102300, Pavir.7NG332400, Pavir.6KG355500, Pavir.4KG381100, Pavir.1KG178700, Pavir.8NG128300, Pavir.1KG196000, Pavir.8KG180700, Pavir.1NG390000, Pavir.7NG170400, Pavir.3KG535100, Pavir.9NG704800, Pavir.7KG217700, Pavir.7KG027800, Pavir.9KG623500, Pavir.5KG214300, Pavir.7NG324600, Pavir.7NG060700, Pavir.9KG295100, Pavir.1KG254300, Pavir.8KG310500,
Pavir.7NG337400, Pavir.J137600, Pavir.6NG107200, Pavir.7KG187200, Pavir.9NG090100, Pavir.9KG527400, Pavir.9NG256500, Pavir.2NG107000, Pavir.9KG653300, Pavir.1KG476800, Pavir.9NG400100, Pavir.9NG725600, Pavir.9KG608100, Pavir.6KG276400, Pavir.2NG280800, Pavir.9KG087300, Pavir.J172700, Pavir.2KG290300, Pavir.2KG480400, Pavir.6KG045300, Pavir.4NG141300, Pavir.1KG004400, Pavir.6KG385600, Pavir.7KG064800, Pavir.5NG597400,
Pavir.7NG194300, Pavir.6KG019000, Pavir.6NG347200, Pavir.4NG134900, Pavir.9NG239300, Pavir.3KG026900, Pavir.3KG243600, Pavir.7NG352400, Pavir.7KG431000, Pavir.8NG156100, Pavir.6KG396300, Pavir.6NG049600, Pavir.6KG116100, Pavir.8NG130900, Pavir.8KG245700, Pavir.1NG534300, Pavir.2NG183000, Pavir.7KG404300, Pavir.3KG447800, Pavir.9KG583300, Pavir.3KG422400, Pavir.1KG305700, Pavir.7KG055500, Pavir.5KG278600, Pavir.1NG411500,
Pavir.9NG204100, Pavir.2NG238700, Pavir.5NG383500, Pavir.7NG401100, Pavir.5NG628900, Pavir.4NG248500, Pavir.1KG469600, Pavir.3KG230500, Pavir.4NG160700, Pavir.7KG420700, Pavir.4KG013300, Pavir.1NG322200, Pavir.6NG368000, Pavir.5NG306700, Pavir.2NG151400, Pavir.1NG516200, Pavir.5NG240500, Pavir.J554600, Pavir.J285500, Pavir.1NG490700, Pavir.5NG594600, Pavir.8KG077300, Pavir.1NG296800, Pavir.J733300, Pavir.5NG553900,
Pavir.2KG183400, Pavir.3KG041500, Pavir.J518000, Pavir.3KG576400, Pavir.J743700, Pavir.8KG259900, Pavir.7NG022600, Pavir.3NG227800, Pavir.7NG441100, Pavir.1KG372900, Pavir.3KG097700, Pavir.1KG047600, Pavir.4NG094200, Pavir.J202200, Pavir.2NG584800, Pavir.5KG393700, Pavir.8NG281100, Pavir.J453000, Pavir.8KG104700, Pavir.6KG119000, Pavir.1NG003300, Pavir.1KG447900, Pavir.6KG405900, Pavir.6NG155200, Pavir.3NG322900,
Pavir.8KG004500, Pavir.9NG837000, Pavir.4NG118600, Pavir.1NG042100, Pavir.1KG554600, Pavir.2KG174300, Pavir.J411000, Pavir.1KG417500, Pavir.5KG417200, Pavir.1KG349000, Pavir.7NG088000, Pavir.1NG281700, Pavir.7NG210600, Pavir.7KG384800, Pavir.2KG258000, Pavir.2KG327900, Pavir.5KG635300, Pavir.5KG534400, Pavir.3KG183600, Pavir.1NG250100, Pavir.5NG278300, Pavir.1KG373500, Pavir.8NG172900, Pavir.5KG253200, Pavir.5NG522200,
Pavir.8KG172800, Pavir.9KG599100, Pavir.7NG039000, Pavir.2NG616600, Pavir.J238300, Pavir.7KG126500, Pavir.J778600, Pavir.5KG148200, Pavir.6NG326900, Pavir.5KG600500, Pavir.6KG338700, Pavir.2NG627000, Pavir.4KG216800, Pavir.8KG247000, Pavir.3NG275400, Pavir.4KG357900, Pavir.5NG454800, Pavir.5KG226300, Pavir.4KG219500, Pavir.J195200, Pavir.7NG132400, Pavir.6KG036200, Pavir.2NG430400, Pavir.3NG010500, Pavir.3KG080900,
Pavir.2NG538600, Pavir.8NG266700, Pavir.3NG036900, Pavir.9NG207900, Pavir.7NG274000, Pavir.1NG511500, Pavir.1KG097300, Pavir.5NG134000, Pavir.3KG008600, Pavir.5NG056200, Pavir.7KG372700, Pavir.2KG104800, Pavir.2NG033300, Pavir.9NG585300, Pavir.8KG160400, Pavir.J541300, Pavir.J628700, Pavir.3KG292400, Pavir.7KG002600, Pavir.2KG384700, Pavir.3NG225500, Pavir.7KG329500, Pavir.6KG355000, Pavir.1KG278000, Pavir.6NG043700,
Pavir.2NG352300, Pavir.4KG022300, Pavir.8KG286600, Pavir.4NG339600, Pavir.2NG128300, Pavir.3KG497200, Pavir.9KG304400, Pavir.4NG320700, Pavir.5KG015900, Pavir.J347800, Pavir.5KG706800, Pavir.5KG005500, Pavir.6NG285900, Pavir.2KG460100, Pavir.6NG311300, Pavir.1KG315600, Pavir.8NG163100, Pavir.7KG146000, Pavir.5NG522400, Pavir.1NG124100, Pavir.5KG706700, Pavir.5NG079700, Pavir.8NG095600, Pavir.2KG176800, Pavir.9NG555200,
Pavir.4KG263400, Pavir.7KG375300, Pavir.J365500, Pavir.1NG220800, Pavir.7NG082700, Pavir.9KG172800, Pavir.3KG045000, Pavir.5NG645400, Pavir.5KG006400, Pavir.8NG032300, Pavir.3NG260800, Pavir.9KG403000, Pavir.1NG510100, Pavir.J406600, Pavir.7KG394400, Pavir.J103400, Pavir.9NG719700, Pavir.9KG014200, Pavir.1KG378000, Pavir.9NG632300, Pavir.5KG252700, Pavir.9NG419300, Pavir.7KG152300, Pavir.1KG334000, Pavir.8NG116900,
Pavir.6KG347400, Pavir.9NG592200, Pavir.3NG319300, Pavir.J364700, Pavir.4KG163200, Pavir.J771900, Pavir.9KG433000, Pavir.3KG318900, Pavir.2NG214700, Pavir.9KG463700, Pavir.2NG574700, Pavir.5NG056300, Pavir.2NG436200, Pavir.1KG430900, Pavir.3KG019300, Pavir.1KG362900, Pavir.J700900, Pavir.5KG423000, Pavir.J502700, Pavir.6NG046300, Pavir.9NG623400, Pavir.8KG217300, Pavir.2NG395300, Pavir.9NG764200, Pavir.4NG127300,
Pavir.5NG492400, Pavir.J340400, Pavir.1KG256600, Pavir.9KG651500, Pavir.6KG064500, Pavir.7NG184200, Pavir.2NG021800, Pavir.9NG502100, Pavir.5NG434700, Pavir.6KG399700, Pavir.1NG140400, Pavir.2KG036100, Pavir.6KG035500, Pavir.2KG538500, Pavir.9KG126700, Pavir.8KG243300, Pavir.J382400, Pavir.J017900, Pavir.7NG242000, Pavir.1NG353700, Pavir.9NG158800, Pavir.6KG181100, Pavir.2NG344400, Pavir.7NG134100, Pavir.3KG061500,
Pavir.5KG512000, Pavir.6KG323900, Pavir.8NG036700, Pavir.2NG315000, Pavir.4NG342500, Pavir.6NG264600, Pavir.7KG178700, Pavir.1NG432300, Pavir.8KG255900, Pavir.1NG138700, Pavir.7KG162400, Pavir.7KG199300, Pavir.2KG003400, Pavir.9NG244800, Pavir.J064000, Pavir.5NG005600, Pavir.J359000, Pavir.4KG326300, Pavir.5KG210900, Pavir.4KG291200, Pavir.6KG115700, Pavir.9KG340300, Pavir.7NG438000, Pavir.5NG337600, Pavir.1KG451300,
Pavir.5NG241000, Pavir.2NG601500, Pavir.6NG215700, Pavir.3NG136200, Pavir.2KG426900, Pavir.9KG240500, Pavir.1KG075000, Pavir.6KG413900, Pavir.J616600, Pavir.5KG348000, Pavir.4KG340600, Pavir.5KG517800, Pavir.6KG377500, Pavir.1NG551200, Pavir.9NG488900, Pavir.J441100, Pavir.7KG130700, Pavir.9NG697000, Pavir.5NG372900, Pavir.5NG063900, Pavir.9NG680800, Pavir.2KG582500, Pavir.9KG582000, Pavir.3NG021900, Pavir.5NG244800,
Pavir.3NG148400, Pavir.5KG088500, Pavir.5KG492900, Pavir.8NG325400, Pavir.5NG171500, Pavir.9KG201900, Pavir.9NG040600, Pavir.3KG507300, Pavir.1KG541900, Pavir.J328900, Pavir.2NG569500, Pavir.8NG323600, Pavir.8KG300000, Pavir.J714000, Pavir.9NG448300, Pavir.2KG352400, Pavir.8KG045600, Pavir.8NG098900, Pavir.2KG534400, Pavir.1KG065600, Pavir.8KG395300, Pavir.6KG008200, Pavir.J571500, Pavir.3KG535700, Pavir.3KG055700,
Pavir.2NG402700, Pavir.9NG362800, Pavir.9NG115400, Pavir.2NG018800, Pavir.2NG357300, Pavir.4KG116700, Pavir.2NG016200, Pavir.5NG202100, Pavir.7NG126100, Pavir.J385800, Pavir.J058500, Pavir.8NG355300, Pavir.3KG415300, Pavir.1KG110200, Pavir.6NG354500, Pavir.3KG535300, Pavir.1NG003600, Pavir.7NG416800, Pavir.9NG262300, Pavir.5KG256500, Pavir.2NG015000, Pavir.9NG495400, Pavir.6KG164100, Pavir.4NG256500, Pavir.3KG085700,
Pavir.J189600, Pavir.7KG427800, Pavir.1KG078500, Pavir.1KG519900, Pavir.4NG003500, Pavir.6NG319300, Pavir.7KG312900, Pavir.4NG110000, Pavir.9NG284000, Pavir.2NG340200, Pavir.2KG075800, Pavir.1KG250900, Pavir.7KG187700, Pavir.5NG632300, Pavir.7KG389900, Pavir.6KG005000, Pavir.9KG300200, Pavir.1NG077600, Pavir.9NG717300, Pavir.9NG717800, Pavir.7NG335700, Pavir.6NG300500, Pavir.1NG264900, Pavir.2NG159100, Pavir.4NG259700,
Pavir.2NG476000, Pavir.3KG077400, Pavir.1KG299800, Pavir.5KG725400, Pavir.1NG296700, Pavir.7NG222500, Pavir.5KG367700, Pavir.3NG063800, Pavir.3NG289900, Pavir.9NG211100, Pavir.J390500, Pavir.1NG222700, Pavir.4NG091600, Pavir.3KG271800, Pavir.9NG679800, Pavir.5KG179400, Pavir.1NG564100, Pavir.7NG107100, Pavir.8NG017500, Pavir.6NG032800, Pavir.4KG087300, Pavir.9KG305900, Pavir.6KG403900, Pavir.5NG091700, Pavir.J003100,
Pavir.7NG327900, Pavir.5NG628600, Pavir.2NG276500, Pavir.8KG190600, Pavir.2NG247700, Pavir.8KG007400, Pavir.7KG278900, Pavir.2KG018100, Pavir.9NG572100, Pavir.7KG427400, Pavir.5NG202500, Pavir.3KG492300, Pavir.7NG158600, Pavir.4NG189000, Pavir.2KG213600, Pavir.6KG012700, Pavir.9NG527000, Pavir.5NG445100, Pavir.1NG187900, Pavir.2NG560000, Pavir.6NG332100, Pavir.2KG359100, Pavir.1NG200700, Pavir.1KG471400, Pavir.6KG300300,
Pavir.8KG253600, Pavir.1KG520600, Pavir.5KG702200, Pavir.1KG097700, Pavir.4KG331400, Pavir.9NG787700, Pavir.4KG267500, Pavir.9KG309400, Pavir.9KG261400, Pavir.9KG566100, Pavir.3KG161200, Pavir.7KG072300, Pavir.9NG185000, Pavir.9NG808900, Pavir.9NG465600, Pavir.2NG301600, Pavir.4KG055500, Pavir.9KG520600, Pavir.9NG215400, Pavir.5NG274900, Pavir.8NG177400, Pavir.3KG504300, Pavir.2NG023900, Pavir.2NG129100, Pavir.4KG281000,
Pavir.1KG249000, Pavir.7KG255000, Pavir.5KG398800, Pavir.8KG319600, Pavir.7NG322000, Pavir.6NG085800, Pavir.4NG162400, Pavir.5KG191000, Pavir.2NG640700, Pavir.9KG576200, Pavir.3KG141600, Pavir.7NG056700, Pavir.1NG445600, Pavir.2KG338000, Pavir.7NG423300, Pavir.4NG271300, Pavir.2NG442600, Pavir.5NG531400, Pavir.9KG025600, Pavir.9KG486800, Pavir.4KG127900, Pavir.7NG360200, Pavir.8NG166300, Pavir.1KG200200, Pavir.J712000,
Pavir.5KG047100, Pavir.2NG274400, Pavir.4NG017100, Pavir.9NG276200, Pavir.8KG102900, Pavir.8NG171700, Pavir.6KG175700, Pavir.4KG074600, Pavir.6NG128800, Pavir.1KG333300, Pavir.8NG245900, Pavir.J200000, Pavir.2KG164100, Pavir.7NG339500, Pavir.1KG462300, Pavir.J412100, Pavir.4KG221100, Pavir.2NG340000, Pavir.7KG304400, Pavir.2NG298600, Pavir.8NG183200, Pavir.9NG576900, Pavir.9NG556300, Pavir.1KG091000, Pavir.9NG650100,
Pavir.2NG431000, Pavir.2NG140600, Pavir.9NG693700, Pavir.2NG394500, Pavir.7NG175600, Pavir.9KG408600, Pavir.5NG127400, Pavir.7NG222100, Pavir.5KG479600, Pavir.7KG258600, Pavir.2NG055900, Pavir.6KG220600, Pavir.3KG113200, Pavir.5NG502900, Pavir.J031900, Pavir.6NG098700, Pavir.1NG525100, Pavir.1KG213100, Pavir.3KG218700, Pavir.2KG574200, Pavir.4KG287000, Pavir.1NG436900, Pavir.3KG574900, Pavir.8NG249600, Pavir.9NG838000,
Pavir.9NG523700, Pavir.9NG789800, Pavir.9NG441100, Pavir.9KG477400, Pavir.1KG320000, Pavir.2NG534700, Pavir.9KG563900, Pavir.7NG104900, Pavir.2KG038100, Pavir.8NG221500, Pavir.3NG138000, Pavir.J725800, Pavir.9NG101000, Pavir.5NG021200, Pavir.3KG571000, Pavir.3KG080100, Pavir.6NG183900, Pavir.9NG643200, Pavir.9NG802400, Pavir.9NG490100, Pavir.3KG053000, Pavir.9NG288500, Pavir.4NG088800, Pavir.9KG470100, Pavir.9NG210200,
Pavir.8NG148100, Pavir.4KG278500, Pavir.8KG117200, Pavir.2KG047800, Pavir.7KG138700, Pavir.5NG570900, Pavir.J368300, Pavir.1NG294500, Pavir.7KG070400, Pavir.9NG229100, Pavir.2NG636200, Pavir.3NG309700, Pavir.4NG176300, Pavir.7NG135200, Pavir.5KG441300, Pavir.2NG215600, Pavir.1KG461100, Pavir.3KG571300, Pavir.5NG618700, Pavir.5KG577300, Pavir.5NG236800, Pavir.5KG175500, Pavir.1KG134900, Pavir.8NG239300, Pavir.4NG002600,
Pavir.2NG103200, Pavir.1NG139800, Pavir.1NG376200, Pavir.7NG253800, Pavir.5KG180200, Pavir.3KG150100, Pavir.6NG274500, Pavir.9NG420800, Pavir.5NG626000, Pavir.7KG406300, Pavir.1KG221500, Pavir.9NG609400, Pavir.5KG695400, Pavir.5KG071700, Pavir.9KG504000, Pavir.1KG115100, Pavir.5KG259500, Pavir.9NG790400, Pavir.9KG519100, Pavir.4NG113000, Pavir.4NG074000, Pavir.9NG192700, Pavir.7KG221000, Pavir.2NG415300, Pavir.5NG527600,
Pavir.4NG005400, Pavir.J291900, Pavir.9NG621200, Pavir.5NG046000, Pavir.8NG222800, Pavir.1NG163800, Pavir.5KG443900, Pavir.2NG429700, Pavir.1KG300300, Pavir.9NG847200, Pavir.5NG257800, Pavir.9NG491600, Pavir.8KG242300, Pavir.4KG243200, Pavir.8KG306200, Pavir.4KG022800, Pavir.5KG237200, Pavir.2NG165900, Pavir.2NG460100, Pavir.3KG065400, Pavir.7NG095800, Pavir.8NG031400, Pavir.8KG208600, Pavir.1NG069300, Pavir.4NG051600,
Pavir.J170300, Pavir.9NG026600, Pavir.2NG028900, Pavir.4NG007700, Pavir.4NG006000, Pavir.1NG348300, Pavir.9NG369000, Pavir.3NG236200, Pavir.6KG039600, Pavir.5KG550700, Pavir.2KG298400, Pavir.J213300, Pavir.3KG356900, Pavir.2NG625100, Pavir.5NG074200, Pavir.5NG145000, Pavir.9NG055300, Pavir.2NG125600, Pavir.3KG206400, Pavir.7KG024500, Pavir.4NG334700, Pavir.2KG593500, Pavir.2KG010900, Pavir.3KG219500, Pavir.7NG063500,
Pavir.2KG306700, Pavir.6KG286100, Pavir.3KG249700, Pavir.4NG008800, Pavir.6KG230800, Pavir.1NG078900, Pavir.8NG208800, Pavir.3NG289800, Pavir.2KG300600, Pavir.5NG366800, Pavir.2KG331700, Pavir.J166000, Pavir.9NG129000, Pavir.5KG232300, Pavir.8NG148000, Pavir.7KG330400, Pavir.9NG037600, Pavir.1KG035100, Pavir.2KG266400, Pavir.9KG328800, Pavir.2NG473900, Pavir.4NG061300, Pavir.6KG281500, Pavir.4KG196900, Pavir.5NG393200,
Pavir.6NG057700, Pavir.3NG215200, Pavir.9KG046900, Pavir.7KG183300, Pavir.3NG150200, Pavir.7KG412200, Pavir.1NG175400, Pavir.9NG808500, Pavir.2NG313200, Pavir.4KG069300, Pavir.3KG058400, Pavir.7KG263400, Pavir.2KG483500, Pavir.9KG330200, Pavir.1NG242000, Pavir.9NG339900, Pavir.5NG646100, Pavir.3KG063200, Pavir.2KG032700, Pavir.7KG063200, Pavir.8NG317600, Pavir.9NG055900, Pavir.6KG108700, Pavir.2NG588100, Pavir.4KG083900,
Pavir.5KG077800, Pavir.5KG004600, Pavir.9NG089900, Pavir.7KG080400, Pavir.6NG255600, Pavir.5KG269600, Pavir.1KG375800, Pavir.1KG481400, Pavir.9NG495300, Pavir.9KG217800, Pavir.9NG624900, Pavir.7KG166200, Pavir.1NG093300, Pavir.9NG064600, Pavir.2NG638400, Pavir.J639400, Pavir.9NG144300, Pavir.3NG089800, Pavir.5NG207500, Pavir.5KG500700, Pavir.4NG320200, Pavir.9NG694400, Pavir.6KG337000, Pavir.2NG324500, Pavir.8NG125000,
Pavir.2NG215900, Pavir.5KG560800, Pavir.3KG501500, Pavir.2KG302800, Pavir.9KG143000, Pavir.J346800, Pavir.2NG193000, Pavir.3KG434300, Pavir.9NG290000, Pavir.J145500, Pavir.1KG283300, Pavir.9KG465300, Pavir.1KG462800, Pavir.9NG663100, Pavir.2KG283900, Pavir.2KG368000, Pavir.9KG358500, Pavir.2NG298400, Pavir.2KG526500, Pavir.7KG083500, Pavir.3KG573700, Pavir.2NG181400, Pavir.3KG449300, Pavir.5KG457600, Pavir.7NG105200,
Pavir.2NG608700, Pavir.7KG303100, Pavir.5KG256800, Pavir.5KG565000, Pavir.2NG427800, Pavir.8NG214400, Pavir.J168400, Pavir.3KG088900, Pavir.5KG288600, Pavir.9KG635400, Pavir.9KG339000, Pavir.J788700, Pavir.2KG391100, Pavir.5KG772000, Pavir.7NG229400, Pavir.8NG247800, Pavir.9KG091800, Pavir.3KG355000, Pavir.9KG143700, Pavir.J744300, Pavir.9NG444000, Pavir.6NG009600, Pavir.7NG087200, Pavir.7NG292000, Pavir.4NG125100,
Pavir.2NG274500, Pavir.2KG041400, Pavir.2NG274800, Pavir.8KG185300, Pavir.3KG156200, Pavir.5NG470700, Pavir.5NG536800, Pavir.4NG174100, Pavir.7KG288500, Pavir.5NG129600, Pavir.5NG457300, Pavir.9NG358800, Pavir.J285800, Pavir.5NG643800, Pavir.3KG201400, Pavir.4KG384700, Pavir.2KG067400, Pavir.8NG142300, Pavir.2KG226200, Pavir.7KG233100, Pavir.3NG304400, Pavir.8KG334400, Pavir.5KG739800, Pavir.3NG041300, Pavir.4KG066800,
Pavir.3KG401100, Pavir.1KG095200, Pavir.9NG355700, Pavir.1NG481500, Pavir.1KG498600, Pavir.1KG074200, Pavir.2KG341500, Pavir.2KG291900, Pavir.3NG020200, Pavir.1NG357300, Pavir.J557900, Pavir.2KG012200, Pavir.J261700, Pavir.4NG174700, Pavir.5NG618100, Pavir.3NG296900, Pavir.5NG531700, Pavir.4KG302400, Pavir.9NG214700, Pavir.3KG201300, Pavir.8KG159700, Pavir.3KG131000, Pavir.2KG580500, Pavir.1KG077500, Pavir.2NG208600,
Pavir.J425000, Pavir.9KG465700, Pavir.1NG347600, Pavir.3KG441300, Pavir.8KG354100, Pavir.7NG403200, Pavir.4NG026000, Pavir.1NG064800, Pavir.J543600, Pavir.4NG145500, Pavir.1NG014100, Pavir.7NG014500, Pavir.2NG586500, Pavir.4KG010000, Pavir.J599100, Pavir.7KG377400, Pavir.2NG521100, Pavir.3KG164800, Pavir.1KG167000, Pavir.4KG067500, Pavir.7NG364800, Pavir.7KG194900, Pavir.9KG017600, Pavir.J016600, Pavir.5NG633300,
Pavir.7KG285700, Pavir.9KG449700, Pavir.2NG454600, Pavir.3KG289300, Pavir.2NG228700, Pavir.8KG356000, Pavir.J706900, Pavir.9NG443600, Pavir.7KG208800, Pavir.2KG219100, Pavir.2NG582900, Pavir.7NG392400, Pavir.9KG655000, Pavir.3KG118000, Pavir.5KG252900, Pavir.4KG327100, Pavir.5KG171200, Pavir.5KG263900, Pavir.8KG055600, Pavir.8NG330800, Pavir.5KG495000, Pavir.6KG073400, Pavir.1NG295700, Pavir.1KG531000, Pavir.1KG209500,
Pavir.7NG300800, Pavir.4KG301900, Pavir.9NG043700, Pavir.5KG096800, Pavir.3NG259200, Pavir.3KG206300, Pavir.7KG071800, Pavir.1NG258000, Pavir.6KG074100, Pavir.2NG107700, Pavir.1NG413800, Pavir.J159400, Pavir.4NG036100, Pavir.1NG423100, Pavir.5NG596100, Pavir.6KG237300, Pavir.5KG722800, Pavir.5KG094000, Pavir.9KG494700, Pavir.6KG357500, Pavir.4KG073700, Pavir.7KG073400, Pavir.5KG626600, Pavir.8KG290900, Pavir.3KG382700,
Pavir.2KG087300, Pavir.5NG174900, Pavir.8NG124400, Pavir.8NG171100, Pavir.2KG187100, Pavir.7KG137000, Pavir.1NG172400, Pavir.9KG015400, Pavir.5NG580500, Pavir.5KG562500, Pavir.9KG516900, Pavir.9KG334900, Pavir.4KG099000, Pavir.9KG502200, Pavir.7NG152400, Pavir.3KG560800, Pavir.6NG114600, Pavir.7KG106600, Pavir.9NG728700, Pavir.4NG004900, Pavir.1KG136600, Pavir.3KG236100, Pavir.9NG760200, Pavir.J167700, Pavir.1NG466500,
Pavir.1NG065200, Pavir.8NG255900, Pavir.4KG377500, Pavir.5NG620500, Pavir.3KG262600, Pavir.3KG028100, Pavir.9KG586100, Pavir.9KG624900, Pavir.9NG016700, Pavir.5KG495400, Pavir.9KG554100, Pavir.3NG044600, Pavir.3KG105000, Pavir.2NG001600, Pavir.1KG239200, Pavir.3KG443100, Pavir.3KG570000, Pavir.5KG060600, Pavir.5KG076200, Pavir.6NG273300, Pavir.5KG411000, Pavir.1NG429400, Pavir.J576100, Pavir.3KG232000, Pavir.5NG600900,
Pavir.2NG577800, Pavir.7KG328800, Pavir.2KG364100, Pavir.1KG158900, Pavir.6KG315400, Pavir.6KG251600, Pavir.7NG413700, Pavir.4KG336800, Pavir.5KG120400, Pavir.9KG532100, Pavir.1NG267900, Pavir.4KG387400, Pavir.7KG115900, Pavir.8NG354000, Pavir.J508300, Pavir.2KG049000, Pavir.2KG490600, Pavir.5KG057400, Pavir.J604800, Pavir.2NG422100, Pavir.8NG224500, Pavir.8KG132600, Pavir.3KG428600, Pavir.5NG185600, Pavir.9NG667000,
Pavir.9NG443400, Pavir.4KG043400, Pavir.9KG364500, Pavir.2NG461200, Pavir.9KG189300, Pavir.7NG002200, Pavir.5KG268800, Pavir.1KG523400, Pavir.2NG648500, Pavir.3NG007300, Pavir.5NG401500, Pavir.5KG451900, Pavir.1NG463600, Pavir.8NG267200, Pavir.6KG032100, Pavir.7KG227100, Pavir.2NG575600, Pavir.6NG105800, Pavir.9KG221500, Pavir.8NG323900, Pavir.5NG285800, Pavir.1KG147700, Pavir.1NG002000, Pavir.1KG263300, Pavir.9KG528700,
Pavir.5KG571100, Pavir.9KG463300, Pavir.5KG151100, Pavir.J672600, Pavir.2KG084200, Pavir.9NG487000, Pavir.J533800, Pavir.2KG582000, Pavir.1NG265700, Pavir.6NG291600, Pavir.1NG009900, Pavir.3KG562400, Pavir.3KG364900, Pavir.4NG009600, Pavir.8KG117100, Pavir.9NG313300, Pavir.6NG366900, Pavir.1KG421700, Pavir.8NG183400, Pavir.7KG386800, Pavir.3KG338600, Pavir.1KG031100, Pavir.2NG527800, Pavir.2KG152200, Pavir.5NG151000,
Pavir.5KG270700, Pavir.1NG224900, Pavir.5KG460900, Pavir.9NG449900, Pavir.2NG498600, Pavir.3NG039100, Pavir.7KG024100, Pavir.1NG247100, Pavir.4KG153600, Pavir.2KG042900, Pavir.J466100, Pavir.8KG240000, Pavir.5NG046400, Pavir.2NG199800, Pavir.9NG558500, Pavir.7NG041800, Pavir.7NG334500, Pavir.2NG102800, Pavir.7NG310100, Pavir.2NG537200, Pavir.J044200, Pavir.5KG740600, Pavir.2KG348900, Pavir.9NG304900, Pavir.5NG632400,
Pavir.9NG090500, Pavir.9KG157600, Pavir.7NG427500, Pavir.2KG017800, Pavir.9NG525300, Pavir.9KG603000, Pavir.9KG197900, Pavir.5NG616400, Pavir.5NG361200, Pavir.J057400, Pavir.5KG581100, Pavir.1NG504200, Pavir.7KG364200, Pavir.2KG102500, Pavir.J140700, Pavir.5KG474000, Pavir.5KG049300, Pavir.1NG279400, Pavir.5NG123900, Pavir.3KG497700, Pavir.5KG027900, Pavir.9NG179800, Pavir.2NG296700, Pavir.9KG263200, Pavir.8KG353000,
Pavir.1KG535200, Pavir.6KG373500, Pavir.7KG361600, Pavir.4KG404000, Pavir.4KG235700, Pavir.5NG546000, Pavir.9NG844400, Pavir.8KG247700, Pavir.2NG008100, Pavir.7KG422600, Pavir.9NG093800, Pavir.J746900, Pavir.9KG418500, Pavir.7KG276100, Pavir.9NG350500, Pavir.4KG215500, Pavir.9NG790100, Pavir.2NG095300, Pavir.5KG611800, Pavir.4NG061200, Pavir.2KG411400, Pavir.2NG354100, Pavir.5KG208900, Pavir.6NG279200, Pavir.2KG087500,
Pavir.5NG580000, Pavir.4KG347200, Pavir.1KG415800, Pavir.J031700, Pavir.3KG044100, Pavir.7NG302400, Pavir.2NG213500, Pavir.2KG260300, Pavir.5KG052700, Pavir.5KG339200, Pavir.4KG167200, Pavir.2NG057200, Pavir.4KG320700, Pavir.9KG115900, Pavir.6NG286000, Pavir.1NG176300, Pavir.J366800, Pavir.5NG634500, Pavir.4KG333200, Pavir.3KG337400, Pavir.4KG035500, Pavir.2KG444000, Pavir.8KG016800, Pavir.3KG392100, Pavir.9NG552200,
Pavir.2NG629000, Pavir.1NG552300, Pavir.5NG046800, Pavir.6NG314800, Pavir.3NG269400, Pavir.6KG033900, Pavir.9NG673200, Pavir.9KG220900, Pavir.5KG101700, Pavir.9KG468000, Pavir.9KG242300, Pavir.1KG345300, Pavir.9KG302600, Pavir.2NG279700, Pavir.4KG281100, Pavir.5KG484200, Pavir.5NG125200, Pavir.1NG012000, Pavir.4NG309000, Pavir.1KG122900, Pavir.5KG715100, Pavir.9NG488200, Pavir.1NG512800, Pavir.1NG354100, Pavir.8KG357800,
Pavir.9KG127500, Pavir.2KG577000, Pavir.5KG116000, Pavir.9NG131800, Pavir.1NG170200, Pavir.J791200, Pavir.3NG300300, Pavir.8NG143100, Pavir.J657100, Pavir.1NG340700, Pavir.1KG489900, Pavir.8KG202700, Pavir.3KG286900, Pavir.7KG270500, Pavir.J551900, Pavir.3KG223700, Pavir.9KG103900, Pavir.9KG639100, Pavir.3KG269500, Pavir.7NG315400, Pavir.8NG187700, Pavir.9KG090900, Pavir.4NG037100, Pavir.9KG233300, Pavir.2NG287800,
Pavir.1NG324500, Pavir.4KG078800, Pavir.3KG255000, Pavir.1KG387900, Pavir.1NG530700, Pavir.8KG250000, Pavir.5KG274400, Pavir.4NG280100, Pavir.2NG180300, Pavir.2NG618400, Pavir.1NG016200, Pavir.J597400, Pavir.2NG249400, Pavir.8NG055300, Pavir.4NG312400, Pavir.2KG344900, Pavir.8NG016000, Pavir.9NG551700, Pavir.J543300, Pavir.5KG596300, Pavir.3KG395700, Pavir.1NG080900, Pavir.1NG555600, Pavir.5KG651700, Pavir.7NG139200,
Pavir.2KG429600, Pavir.1KG263800, Pavir.J319100, Pavir.5KG410800, Pavir.8NG081800, Pavir.5KG588000, Pavir.J126100, Pavir.2NG009000, Pavir.8KG121100, Pavir.4KG121200, Pavir.2NG136600, Pavir.5NG582700, Pavir.5KG182600, Pavir.6NG108800, Pavir.5KG717000, Pavir.9NG473800, Pavir.5KG338900, Pavir.3NG027300, Pavir.2KG489100, Pavir.6KG216200, Pavir.5NG052600, Pavir.2KG179500, Pavir.1NG444700, Pavir.9NG244400, Pavir.1KG267500,
Pavir.5NG506500, Pavir.6KG157800, Pavir.J607600, Pavir.9NG128600, Pavir.1KG357700, Pavir.2NG246800, Pavir.6NG205300, Pavir.7KG035700, Pavir.5KG417400, Pavir.1NG311900, Pavir.7KG263300, Pavir.9KG590000, Pavir.1NG384900, Pavir.4NG261400, Pavir.5NG455300, Pavir.3NG225900, Pavir.9NG621900, Pavir.5NG127600, Pavir.1NG493300, Pavir.8NG260200, Pavir.5NG331500, Pavir.6NG229200, Pavir.3KG226200, Pavir.9NG586700, Pavir.2KG427200,
Pavir.5NG141600, Pavir.5KG144300, Pavir.3KG567700, Pavir.9NG027900, Pavir.1KG343500, Pavir.5NG097600, Pavir.8NG277100, Pavir.9NG282300, Pavir.5NG463900, Pavir.6KG288000, Pavir.3NG323800, Pavir.3KG029700, Pavir.8NG217600, Pavir.6KG171700, Pavir.9KG368400, Pavir.9KG005300, Pavir.J328700, Pavir.2KG524800, Pavir.9NG756800, Pavir.2KG342400, Pavir.4NG176200, Pavir.3KG114200, Pavir.4KG053800, Pavir.9KG082400, Pavir.3NG248900,
Pavir.6KG283200, Pavir.6NG228200, Pavir.8KG115300, Pavir.9NG594800, Pavir.1NG462200, Pavir.1NG516000, Pavir.3KG283100, Pavir.2NG495600, Pavir.2NG362300, Pavir.2KG502500, Pavir.9NG555400, Pavir.1NG103700, Pavir.1KG343200, Pavir.3KG409500, Pavir.2NG645700, Pavir.2KG250600, Pavir.7KG392400, Pavir.8KG023300, Pavir.1KG060800, Pavir.1KG273700, Pavir.5NG540900, Pavir.4KG399800, Pavir.6KG274600, Pavir.3NG063900, Pavir.1KG070100,
Pavir.9KG428300, Pavir.J418300, Pavir.2NG347900, Pavir.6NG033900, Pavir.8NG327600, Pavir.2KG477500, Pavir.4KG019100, Pavir.9NG110000, Pavir.4KG109500, Pavir.9NG768000, Pavir.8KG114400, Pavir.7NG313600, Pavir.7KG353700, Pavir.5KG568600, Pavir.9NG397100, Pavir.8NG160300, Pavir.9KG382600, Pavir.5KG202400, Pavir.4NG324800, Pavir.5KG288800, Pavir.5KG595200, Pavir.9KG252500, Pavir.7KG299000, Pavir.6NG126500, Pavir.J637200,
Pavir.1NG328700, Pavir.6KG153500, Pavir.8NG212400, Pavir.9KG404200, Pavir.2KG319000, Pavir.6KG075600, Pavir.9KG075900, Pavir.5NG630900, Pavir.9NG621800, Pavir.2NG498700, Pavir.2KG226300, Pavir.6KG282100, Pavir.6NG031700, Pavir.7NG353400, Pavir.2KG477400, Pavir.9KG538800, Pavir.9KG021700, Pavir.2NG346000, Pavir.5NG272500, Pavir.9NG013600, Pavir.3NG315400, Pavir.7NG079800, Pavir.5NG271200, Pavir.J677300, Pavir.8NG191000,
Pavir.1KG364600, Pavir.1NG293200, Pavir.2KG368400, Pavir.6KG368500, Pavir.5NG288300, Pavir.5KG306300, Pavir.3KG564200, Pavir.8NG026600, Pavir.5NG245700, Pavir.3NG014700, Pavir.4KG368600, Pavir.9NG039700, Pavir.1NG525900, Pavir.7KG205400, Pavir.6NG100900, Pavir.2KG245400, Pavir.5KG472800, Pavir.7KG306200, Pavir.8NG213100, Pavir.2NG586400, Pavir.3KG017100, Pavir.6KG106700, Pavir.7KG297900, Pavir.7NG418500, Pavir.7NG194400,
Pavir.7NG427600, Pavir.9NG066400, Pavir.9KG539700, Pavir.5KG699800, Pavir.5NG411500, Pavir.9NG261000, Pavir.9NG066300, Pavir.7NG060000, Pavir.8KG371200, Pavir.9KG125400, Pavir.6KG332700, Pavir.2KG390300, Pavir.2NG418500, Pavir.J109500, Pavir.3KG130000, Pavir.1NG533900, Pavir.9NG775000, Pavir.5KG600900, Pavir.9NG606300, Pavir.7KG274300, Pavir.4NG336700, Pavir.6NG030200, Pavir.4KG371500, Pavir.6NG272500, Pavir.3NG241100,
Pavir.4NG327400, Pavir.3NG200100, Pavir.6KG034600, Pavir.9NG435100, Pavir.1KG423800, Pavir.5KG382700, Pavir.9NG080600, Pavir.6NG083200, Pavir.9NG348400, Pavir.3KG196800, Pavir.9KG651900, Pavir.2NG392500, Pavir.3NG215100, Pavir.4KG346700, Pavir.1NG198500, Pavir.9NG376600, Pavir.1NG112300, Pavir.1NG255500, Pavir.1KG319400, Pavir.4NG029100, Pavir.9NG855300, Pavir.9NG695000, Pavir.8NG037800, Pavir.6NG128000, Pavir.1KG109300,
Pavir.1KG381500, Pavir.6NG307900, Pavir.9NG640500, Pavir.5NG198600, Pavir.4KG027300, Pavir.9NG296500, Pavir.2KG097200, Pavir.5KG432600, Pavir.2NG360000, Pavir.4NG199300, Pavir.1NG100300, Pavir.6NG070800, Pavir.9KG109900, Pavir.5NG543400, Pavir.4KG190000, Pavir.7KG379800, Pavir.6NG267700, Pavir.9NG136600, Pavir.4NG120900, Pavir.2NG137400, Pavir.7KG328200, Pavir.1KG428600, Pavir.2NG284900, Pavir.9NG817800, Pavir.J663000,
Pavir.9NG400500, Pavir.J020500, Pavir.9KG176500, Pavir.5KG664600, Pavir.5KG432000, Pavir.2NG476600, Pavir.7KG426800, Pavir.4KG135100, Pavir.8KG162600, Pavir.1KG157300, Pavir.4NG131900, Pavir.1KG359800, Pavir.7NG028100, Pavir.8NG059800, Pavir.9KG615900, Pavir.1NG041100, Pavir.5NG334600, Pavir.1NG267000, Pavir.1KG369400, Pavir.5NG311800, Pavir.5NG412100, Pavir.9KG012400, Pavir.1NG105000, Pavir.8NG106300, Pavir.9NG846600
